1-deoxy-D-xylulose 5-phosphate biosynthesis in Butyrivibrio proteoclasticus

Class: Metabolic intermediate biosynthesis. Proteins placed by automatic annotation (unreviewed entries).

Sub-pathway: 1-deoxy-D-xylulose 5-phosphate from D-glyceraldehyde 3-phosphate and pyruvate
Step 1 of 1: 1-deoxy-D-xylulose-5-phosphate synthase (EC 2.2.1.7). Genes: dxs (SAMN04487928_109100, A0A1I5TM51)
  D-glyceraldehyde 3-phosphate + pyruvate + H(+) = 1-deoxy-D-xylulose 5-phosphate + CO2 [RHEA:12605]
